Organism: Amnibacterium flavum. Proteins placed by automatic annotation (unreviewed entries).

Sub-pathway: isopentenyl diphosphate from 1-deoxy-D-xylulose 5-phosphate
Step 1 of 6: 1-deoxy-D-xylulose-5-phosphate reductoisomerase (EC 1.1.1.267). Genes: dxr (DDQ50_07490, A0A2V1HUJ0)
  2-C-methyl-D-erythritol 4-phosphate + NADP(+) = 1-deoxy-D-xylulose 5-phosphate + NADPH + H(+) [RHEA:13717]
Step 3 of 6: 4-(cytidine 5'-diphospho)-2-C-methyl-D-erythritol kinase (EC 2.7.1.148). Genes: ispE (DDQ50_15935, A0A2V1HM13)
  4-CDP-2-C-methyl-D-erythritol + ATP = 4-CDP-2-C-methyl-D-erythritol 2-phosphate + ADP + H(+) [RHEA:18437]
Step 4 of 6: 2-C-methyl-D-erythritol 2,4-cyclodiphosphate synthase (EC 4.6.1.12); 2-C-methyl-D-erythritol 4-phosphate cytidylyltransferase (EC 2.7.7.60). Genes: ispDF (DDQ50_00025, A0A2V1HXD4)
  4-CDP-2-C-methyl-D-erythritol 2-phosphate = 2-C-methyl-D-erythritol 2,4-cyclic diphosphate + CMP [RHEA:23864]
  2-C-methyl-D-erythritol 4-phosphate + CTP + H(+) = 4-CDP-2-C-methyl-D-erythritol + diphosphate [RHEA:13429]
Step 5 of 6: (E)-4-hydroxy-3-methylbut-2-enyl-diphosphate synthase (flavodoxin) (EC 1.17.7.3). Genes: ispG (DDQ50_07525, A0A2V1HWI0)
  (2E)-4-hydroxy-3-methylbut-2-enyl diphosphate + oxidized [flavodoxin] + H2O + 2 H(+) = 2-C-methyl-D-erythritol 2,4-cyclic diphosphate + reduced [flavodoxin] [RHEA:43604]
Step 6 of 6: 4-hydroxy-3-methylbut-2-enyl diphosphate reductase (EC 1.17.7.4). Genes: ispH (DDQ50_07960, A0A2V1HV47)
  isopentenyl diphosphate + 2 oxidized [2Fe-2S]-[ferredoxin] + H2O = (2E)-4-hydroxy-3-methylbut-2-enyl diphosphate + 2 reduced [2Fe-2S]-[ferredoxin] + 2 H(+) [RHEA:24488]
  dimethylallyl diphosphate + 2 oxidized [2Fe-2S]-[ferredoxin] + H2O = (2E)-4-hydroxy-3-methylbut-2-enyl diphosphate + 2 reduced [2Fe-2S]-[ferredoxin] + 2 H(+) [RHEA:24825]

Pathway: isopentenyl diphosphate biosynthesis via DXP pathway (isoprenoid biosynthesis) in Amnibacterium flavum.
